Organism: Belnapia rosea. Proteins placed by automatic annotation (unreviewed entries).

Sub-pathway: S-adenosylmethioninamine from S-adenosyl-L-methionine
Step 1 of 1: adenosylmethionine decarboxylase (EC 4.1.1.50). Genes: speH (SAMN04487779_1002340, A0A1G6PDZ4)
  S-adenosyl-L-methionine + H(+) = S-adenosyl 3-(methylsulfanyl)propylamine + CO2 [RHEA:15981]

Pathway: S-adenosylmethioninamine biosynthesis (amine and polyamine biosynthesis) in Belnapia rosea.
